Pathway: Quorum sensing - Fervidibacter sacchari
KEGG pathway fsh02024
Organism: Fervidibacter sacchari (Prokaryotes > Bacteria > Bacteria incertae sedis > Fervidibacter)
The steps and any description are KEGG's general ones. This genome's genes are matched to them by orthology.
Class: Cellular Processes > Cellular community - prokaryotes

Quorum sensing (QS) is a regulatory system that allows bacteria to share information about cell density and adjust gene expression accordingly. All QS bacteria produce and release chemical signal molecules called autoinducers (AIs) that increase in concentration as a function of cell density. The most commonly studied AIs belong to one of the following three categories: acylated homoserine lactones, also referred to as AI-1, used by Gram-negative bacteria; peptide signals, used by Gram-positive bacteria; and AI-2, used by both Gram-negative and Gram-positive bacteria. QS can be divided into at least 4 steps: production of AIs by the bacterial cell; release of AIs, either actively or passively, into the surrounding environment; recognition of AIs by specific receptors; and leading to changes in gene regulation once they exceed a threshold concentration. The processes controlled by QS include virulence, competence, conjugation, antibiotic production, motility, sporulation, and biofilm formation.

[Genes]
- Q2T83_11670: RNA chaperone Hfq [K03666]
- trpE (Q2T83_11365): anthranilate synthase component I [K01657; EC 4.1.3.27]
- Q2T83_12955: aminodeoxychorismate/anthranilate synthase component II [K01658; EC 4.1.3.27]
- Q2T83_09690: long-chain fatty acid--CoA ligase [K01897; EC 6.2.1.3]
- Q2T83_16110: AMP-binding protein [K01897; EC 6.2.1.3]
- ribD (Q2T83_06445): bifunctional diaminohydroxyphosphoribosylaminopyrimidine deaminase/5-amino-6-(5-phosphoribosylamino)uracil reductase RibD [K11752; EC 3.5.4.26, 1.1.1.193]
- Q2T83_14090: tagatose 1,6-diphosphate aldolase [K01635; EC 4.1.2.40]
- secE (Q2T83_06210): preprotein translocase subunit SecE [K03073]
- secY (Q2T83_08315): preprotein translocase subunit SecY [K03076]
- yajC (Q2T83_06820): preprotein translocase subunit YajC [K03210]
- Q2T83_10305: SEC-C metal-binding domain-containing protein [K03070; EC 7.4.2.8]
- ftsY (Q2T83_02010): signal recognition particle-docking protein FtsY [K03110]
- ffh (Q2T83_02710): signal recognition particle protein [K03106; EC 3.6.5.4]
